A KEGG organism pathway
Organism: Jiella pelagia (Prokaryotes > Bacteria > Alphaproteobacteria > Jiella)
The steps and any description are KEGG's general ones. This genome's genes are matched to them by orthology.
Only part of this genome's gene assignments is listed here.

## Interactions and regulation (reference wiring, genes placed by orthology)
- Potassium cation is linked to OH818_15890 [envZ] (relation type not given).
- ntrC induces expression of glnT/OH818_20040 [glnA]/OH818_23455 [glnA].
- The complex of OH818_06395 [cheA] + OH818_12240 [mcp] group (OH818_12240 [mcp], OH818_12245 [mcp], OH818_12260 [mcp], OH818_12710 [mcp], OH818_25505 [mcp]) activates OH818_06370 [cheB] by phosphorylation.
- OH818_06370 [cheB] inhibits OH818_12240 [mcp] group by demethylation.
- OH818_17905 [cheR] activates OH818_12240 [mcp] group by methylation.

## Genes
- ccoN (OH818_00620): cytochrome-c oxidase, cbb3-type subunit I [K00404; EC 7.1.1.9]
- ccoN (OH818_16450): cytochrome-c oxidase, cbb3-type subunit I [K00404; EC 7.1.1.9]
- ccoO (OH818_00615): cytochrome-c oxidase, cbb3-type subunit II [K00405]
- ccoP (OH818_16435): cytochrome-c oxidase, cbb3-type subunit III [K00406]
- OH818_00610: cytochrome c oxidase cbb3-type subunit IV [K00407]
- OH818_16440: cytochrome c oxidase cbb3-type subunit IV [K00407]
- petA (OH818_07345): ubiquinol-cytochrome c reductase iron-sulfur subunit [K00411; EC 7.1.1.8]
- OH818_07340: ubiquinol-cytochrome c reductase cytochrome b subunit [K00412]
- OH818_07335: ubiquinol-cytochrome c reductase cytochrome c1 subunit [K00413]
- OH818_23180: cytochrome bd ubiquinol oxidase subunit I [K00425; EC 7.1.1.7]
- OH818_27900: cytochrome bd ubiquinol oxidase subunit I [K00425; EC 7.1.1.7]
- cydB (OH818_23175): cytochrome d ubiquinol oxidase subunit II [K00426; EC 7.1.1.7]
- cydB (OH818_27895): cytochrome d ubiquinol oxidase subunit II [K00426; EC 7.1.1.7]
- OH818_17905: protein-glutamate O-methyltransferase [K00575; EC 2.1.1.80]
- OH818_16290: acetyl-CoA C-acetyltransferase [K00626; EC 2.3.1.9]
- OH818_20570: acetyl-CoA C-acetyltransferase [K00626; EC 2.3.1.9]
- OH818_05455: glutaminase [K01425; EC 3.5.1.2]
- OH818_20040: glutamine synthetase [K01915; EC 6.3.1.2]
- OH818_23455: glutamine synthetase [K01915; EC 6.3.1.2]
- glnT (OH818_23845): type III glutamate--ammonia ligase [K01915; EC 6.3.1.2]
- OH818_12545: substrate-binding domain-containing protein [K02040]
- OH818_26290: heme a synthase [K02259; EC 1.17.99.9]
- cpaB (OH818_11985): pilus assembly protein CpaB [K02279]
- OH818_12000: AAA family ATPase [K02282]
- OH818_04585: flagellin [K02406]
- OH818_04590: flagellin [K02406]
- motA (OH818_04685): chemotaxis protein MotA [K02556]
- OH818_12240: methyl-accepting chemotaxis protein [K03406]
- OH818_12245: methyl-accepting chemotaxis protein [K03406]
- OH818_12260: HAMP domain-containing methyl-accepting chemotaxis protein [K03406]
- OH818_12710: methyl-accepting chemotaxis protein [K03406]
- OH818_25505: PAS domain-containing methyl-accepting chemotaxis protein [K03406]
- OH818_06395: chemotaxis protein CheA [K03407; EC 2.7.13.3]
- OH818_06370: chemotaxis response regulator protein-glutamate methylesterase [K03412; EC 3.1.1.61, 3.5.1.44]
- uraH (OH818_15290): hydroxyisourate hydrolase [K07127; EC 3.5.2.17]
- OH818_15890: ATP-binding protein [K07638; EC 2.7.13.3]
- phoB (OH818_12520): two-component system, OmpR family, phosphate regulon response regulator PhoB [K07657]
- ntrC (OH818_25950): two-component system, NtrC family, nitrogen regulation response regulator GlnG [K07712]
- OH818_10405: cytochrome c [K08738]
- pufA (OH818_18130): light-harvesting complex 1 alpha chain [K08926]
- pufB (OH818_18135): light-harvesting complex 1 beta chain [K08927]
- pufL (OH818_18125): photosynthetic reaction center L subunit [K08928]
- pufM (OH818_18120): photosynthetic reaction center M subunit [K08929]
- dctP (OH818_01030): TRAP transporter substrate-binding protein DctP [K11688]
- OH818_14870: TRAP transporter substrate-binding protein [K11688]
- dctP (OH818_14965): TRAP transporter substrate-binding protein DctP [K11688]
- OH818_20440: TRAP transporter substrate-binding protein [K11688]
- OH818_21965: TRAP transporter substrate-binding protein [K11688]
- OH818_24985: TRAP transporter substrate-binding protein [K11688]
- OH818_25650: DctP family TRAP transporter solute-binding subunit [K11688]
- OH818_01025: TRAP transporter small permease [K11689]
- OH818_24760: TRAP transporter small permease [K11689]
- OH818_02150: TRAP transporter large permease [K11690]
- OH818_05905: TRAP transporter large permease [K11690]
- OH818_06245: TRAP transporter large permease [K11690]
- OH818_11350: histidine phosphotransferase family protein [K13588]
- OH818_01180: ActS/PrrB/RegB family redox-sensitive histidine kinase [K15011; EC 2.7.13.3]
- OH818_04130: low molecular weight phosphotyrosine protein phosphatase [K25307; EC 3.1.3.48]

The pathway described above: Two-component system - Jiella pelagia
KEGG pathway jie02020
Class: Environmental Information Processing > Signal transduction
